RNA processing > organelle machinery > RNA modification > C-to-U RNA editing > PPR-type RNA editing factor activities > RNA editing factor (DOT4)
Oryza alta, MapMan bin assignment (PLAZA 5.0)

Identifier: 16.11.3.3.4.59
Parent bin: RNA processing > organelle machinery > RNA modification > C-to-U RNA editing > PPR-type RNA editing factor activities

Genes assigned to this bin (2):
- GWHGAZTO040712
- GWHGAZTO053760
